One subsystem of AGORA2 Kytococcus sedentarius 1083 KSED, a genome-scale metabolic model of Kytococcus sedentarius 1083 KSED, version 2.01: 11 reactions and 31 genes.
Reactions are grouped by the subsystem they have in other AGORA2 strains.

reaction | equation | compartment | EC | gene rule | PMID
ATP synthase (four protons for one ATP) | ADP [cytoplasm] + 4 H+ [extracellular] + phosphate [cytoplasm] → ATP [cytoplasm] + H2O [cytoplasm] + 3 H+ [cytoplasm] | several | 3.6.3.14 | Kytococcus_sedentarius_1083_KSED__.RAST.CDS.670 and unknown gene and Kytococcus_sedentarius_1083_KSED__.RAST.CDS.673 and Kytococcus_sedentarius_1083_KSED__.RAST.CDS.671 and unknown genes and Kytococcus_sedentarius_1083_KSED__.RAST.CDS.674 and Kytococcus_sedentarius_1083_KSED__.RAST.CDS.672 and unknown gene | -
cytochrome oxidase bd (ubiquinol-8: 2 protons) | 2 H+ [cytoplasm] + 0.5 O2 [cytoplasm] + Ubiquinol-8 [cytoplasm] → H2O [cytoplasm] + 2 H+ [extracellular] + Ubiquinone-8 [cytoplasm] | several | 1.10.3.14 | (Kytococcus_sedentarius_1083_KSED__.RAST.CDS.105 and Kytococcus_sedentarius_1083_KSED__.RAST.CDS.106) or unknown genes and Kytococcus_sedentarius_1083_KSED__.RAST.CDS.1506 and unknown genes and Kytococcus_sedentarius_1083_KSED__.RAST.CDS.107 and (Kytococcus_sedentarius_1083_KSED__.RAST.CDS.108 or Kytococcus_sedentarius_1083_KSED__.RAST.CDS.2023) and unknown genes | -
ferredoxin oxidoreductase | Reduced ferredoxin + NADP+ ⇌ Oxidized ferredoxin + H+ + NADPH | cytoplasm | 1.18.1.2 | Kytococcus_sedentarius_1083_KSED__.RAST.CDS.178 | -
hydrogenase (ubiquinone-8: 2 protons) | Hydrogen [cytoplasm] + 2 H+ [cytoplasm] + Ubiquinone-8 [cytoplasm] → 2 H+ [extracellular] + Ubiquinol-8 [cytoplasm] | several | 1.12.99.6 | unknown gene and Kytococcus_sedentarius_1083_KSED__.RAST.CDS.105 and unknown genes | -
NADH dehydrogenase (ubiquinone-8 ) | H+ + NADH + Ubiquinone-8 → NAD+ + Ubiquinol-8 | cytoplasm | 1.6.5.3 | Kytococcus_sedentarius_1083_KSED__.RAST.CDS.1935 | -
NADH dehydrogenase (ubiquinone-8 & 3.5 protons) | 4.5 H+ [cytoplasm] + NADH [cytoplasm] + Ubiquinone-8 [cytoplasm] → 3.5 H+ [extracellular] + NAD+ [cytoplasm] + Ubiquinol-8 [cytoplasm] | several | 1.6.5.3 | Kytococcus_sedentarius_1083_KSED__.RAST.CDS.176 and Kytococcus_sedentarius_1083_KSED__.RAST.CDS.163 and Kytococcus_sedentarius_1083_KSED__.RAST.CDS.173 and Kytococcus_sedentarius_1083_KSED__.RAST.CDS.170 and Kytococcus_sedentarius_1083_KSED__.RAST.CDS.175 and Kytococcus_sedentarius_1083_KSED__.RAST.CDS.172 and Kytococcus_sedentarius_1083_KSED__.RAST.CDS.166 and Kytococcus_sedentarius_1083_KSED__.RAST.CDS.171 and Kytococcus_sedentarius_1083_KSED__.RAST.CDS.169 and Kytococcus_sedentarius_1083_KSED__.RAST.CDS.164 and Kytococcus_sedentarius_1083_KSED__.RAST.CDS.167 and Kytococcus_sedentarius_1083_KSED__.RAST.CDS.168 and Kytococcus_sedentarius_1083_KSED__.RAST.CDS.165 and Kytococcus_sedentarius_1083_KSED__.RAST.CDS.174 | -
NADH dehydrogenase (demethylmenaquinone-8 & 0 protons) | 2-Demethylmenaquinone 8 + H+ + NADH → 2-Demethylmenaquinol 8 + NAD+ | cytoplasm | 1.6.5.3 | Kytococcus_sedentarius_1083_KSED__.RAST.CDS.1935 | -
Nitrate reductase (Ubiquinol-8) | 2 H+ [cytoplasm] + Nitrate [cytoplasm] + Ubiquinol-8 [cytoplasm] → H2O [cytoplasm] + 2 H+ [extracellular] + Nitrite [cytoplasm] + Ubiquinone-8 [cytoplasm] | several | 1.7.99.4 | Kytococcus_sedentarius_1083_KSED__.RAST.CDS.1230 and Kytococcus_sedentarius_1083_KSED__.RAST.CDS.1232 and Kytococcus_sedentarius_1083_KSED__.RAST.CDS.1231 and Kytococcus_sedentarius_1083_KSED__.RAST.CDS.1229 | -
cytochrome oxidase bd (menaquinol-8: 2 protons) | 2 H+ [cytoplasm] + Menaquinol 8 [cytoplasm] + 0.5 O2 [cytoplasm] → H2O [cytoplasm] + 2 H+ [extracellular] + Menaquinone 8 [cytoplasm] | several | 1.10.3.12 | Kytococcus_sedentarius_1083_KSED__.RAST.CDS.105 or Kytococcus_sedentarius_1083_KSED__.RAST.CDS.106 or Kytococcus_sedentarius_1083_KSED__.RAST.CDS.1506 | -
NADH dehydrogenase (menaquinone-8 & 0 protons) | H+ + Menaquinone 8 + NADH → Menaquinol 8 + NAD+ | cytoplasm | 1.6.5.3 | Kytococcus_sedentarius_1083_KSED__.RAST.CDS.1935 | -
Nitrate reductase (Menaquinol-8) | 2 H+ [cytoplasm] + Menaquinol 8 [cytoplasm] + Nitrate [cytoplasm] → H2O [cytoplasm] + 2 H+ [extracellular] + Menaquinone 8 [cytoplasm] + Nitrite [cytoplasm] | several | 1.7.99.4 | Kytococcus_sedentarius_1083_KSED__.RAST.CDS.1230 and Kytococcus_sedentarius_1083_KSED__.RAST.CDS.1232 and Kytococcus_sedentarius_1083_KSED__.RAST.CDS.1231 and Kytococcus_sedentarius_1083_KSED__.RAST.CDS.1229 | -

Subsystem: Respiration